Disease: autoinflammation with arthritis and vasculitis
Species: Mus musculus
Database: Rat Genome Database disease ontology annotations
Description: An autoinflammatory disease characterized by onset in infancy or early childhood of recurrent fever, erythematous skin rashes, vasculitis, oral aphthous lesions, and polyarthritis that has material basis in homozygous mutation in the TBK1 gene on chromosome 12q14.
Identifier: DOID:0070847
Synonyms: AIARV; MONDO:0971173
Parent terms: is a autosomal recessive disease; is a vasculitis; is a Hereditary Autoinflammatory Diseases
Evidence codes: ISO sequence orthology

Genes annotated directly (1):
- Tbk1 (TANK-binding kinase 1): ISO from OMIM; ISO from ClinVar PMID:21447600
